# Solute transport > primary active transport > V-type ATPase complex > peripheral V1 subcomplex > subunit B

Organism: Triticum dicoccoides
Source: MapMan bin assignment (PLAZA 5.0)

Genes assigned to this bin (6):
TRIDC6BG033370 TRIDC6AG027190 LOC119337753 LOC119329397 LOC119276562 TRIDC3AG037510

Identifier: 24.1.1.2.2
Parent bin: Solute transport > primary active transport > V-type ATPase complex > peripheral V1 subcomplex
